Organism: Pseudorhizobium banfieldiae NT-26, genome GCF_000967425.1 (Alphaproteobacteria); 4 of 6 orthologous groups of one pathway present.

- PpsA, Phosphoenolpyruvate synthase/pyruvate phosphate dikinase (COG0574; EC 2.7.9.1;EC 2.7.9.2): NT26_RS02645 (WP_052637235.1, 896 aa), NT26_RS14410 (WP_052639679.1, 798 aa)
  pyruvate + phosphate + ATP = phosphoenolpyruvate + AMP + diphosphate + H(+); pyruvate + ATP + H2O = phosphoenolpyruvate + AMP + phosphate + 2 H(+)
- PckA, Phosphoenolpyruvate carboxykinase, ATP-dependent (COG1866; EC 4.1.1.49): NT26_RS18425 (WP_052640875.1, 536 aa)
  oxaloacetate + ATP = phosphoenolpyruvate + ADP + CO2
- Fbp, Fructose-1,6-bisphosphatase (COG0158; EC 3.1.3.11): NT26_RS03270 (WP_052637345.1, 344 aa)
  beta-D-fructose 1,6-bisphosphate + H2O = beta-D-fructose 6-phosphate + phosphate
- SuhB, Archaeal fructose-1,6-bisphosphatase (COG0483; EC 3.1.3.11): NT26_RS02065 (WP_052637136.1, 268 aa), NT26_RS09040 (WP_052638468.1, 274 aa), NT26_RS12905 (WP_052639268.1, 266 aa), NT26_RS13110 (WP_052639342.1, 258 aa), NT26_RS15515 (WP_052640071.1, 266 aa)
  beta-D-fructose 1,6-bisphosphate + H2O = beta-D-fructose 6-phosphate + phosphate
Not found in this genome: PckG (COG1274), FbpC (COG3855)

Pathway or system: Gluconeogenesis.
